Pyruvate metabolism in Acinetobacter equi 114
Subsystem of EMBL GEMs Acinetobacter equi 114, a genome-scale metabolic model of Acinetobacter equi 114. It holds 11 reactions and 13 genes.
The model file names no subsystems; reactions are grouped by the subsystem or pathway that their identifiers have in BiGG, VMH, KEGG or MetaCyc, so a group may be only a fragment of its pathway.

1. Acetate kinase (ACKr), EC 2.7.2.15
   Acetate + ATP <=> Acetyl phosphate + ADP  (cytosol)
   Genes: WP_054580269.1 or WP_054582186.1

2. Phosphotransacetylase (PTAr), EC 2.3.1.8
   Acetyl-CoA + Phosphate <=> Acetyl phosphate + CoA  (cytosol)
   Genes: WP_054580270.1

3. Acetyl-CoA synthetase (ACS), EC 6.2.1.1
   Acetate + ATP + CoA => Acetyl-CoA + AMP + Diphosphate  (cytosol)
   Genes: WP_054580816.1

4. Acetaldehyde dehydrogenase (acetylating) (ACALD), EC 1.2.1.10
   Acetaldehyde + CoA + NAD+ <=> Acetyl-CoA + H+ + NADH  (cytosol)
   Genes: WP_054580324.1 or WP_054582483.1

5. Succinyl-CoA:acetate CoA transferase (SUCOAACTr), EC 2.8.3.18
   Acetate + Succinyl-CoA <=> Acetyl-CoA + Succinate  (cytosol)
   Genes: WP_054580865.1

6. Aldose reductase (acetol) (ALR3)
   Acetol + H+ + NADPH => (S)-Propane-1,2-diol + NADP+  (cytosol)

7. (S)-Malate:(acceptor) oxidoreductase (DMALRED), EC 1.1.5.4
   FAD + L-Malate => FADH2 + Oxaloacetate  (cytosol)
   Genes: WP_054581856.1

8. D-Lactaldehyde NAD+ oxidoreductase (glutathione-formylating) (LALDO)
   Reduced glutathione + D-Lactaldehyde + NAD+ <=> H+ + (R)-S-Lactoylglutathione + NADH  (cytosol)
   Genes: WP_054580671.1 or WP_054582214.1

9. D-lactate dehydrogenase (LDH_D), EC 1.1.1.28
   D-Lactate + NAD+ <=> H+ + NADH + Pyruvate  (cytosol)
   Genes: WP_054582236.1

10. Alcohol dehydrogenase  reverse rxn  acetaldehyde   ethanol (ALCD2ir), EC 1.1.1.71
   Acetaldehyde + H+ + NADH => Ethanol + NAD+  (cytosol)
   Genes: WP_054580104.1

11. Alcohol dehydrogenase (ethanol) (ALCD2x), EC 1.1.1.71
   Ethanol + NAD+ <=> Acetaldehyde + H+ + NADH  (cytosol)
   Genes: WP_054580104.1 or WP_054582027.1 or WP_054582214.1 or WP_054582483.1